Methionine biosynthesis in Halobiforma lacisalsi AJ5

Genome GCF_000226975.2 (Euryarchaeota); 6 of 10 orthologous groups present.

- ThrA, Homoserine dehydrogenase (COG0460; EC 1.1.1.3): CHINAEXTREME_RS20185 (WP_007140420.1, 319 aa)
- MetC, Cystathionine gamma-synthase (COG0626; EC 2.5.1.48): CHINAEXTREME_RS10000 (WP_007143404.1, 392 aa)
- MET2, Homoserine O-acetyltransferase (COG2021; EC 2.3.1.31): CHINAEXTREME_RS05545 (WP_007141488.1, 399 aa)
- MET17, O-acetylhomoserine sulfhydrylase (COG2873; EC 2.5.1.49): CHINAEXTREME_RS01845 (WP_007142209.1, 428 aa), CHINAEXTREME_RS05550 (WP_007141489.1, 473 aa)
- MetE, Methionine synthase II (cobalamin-independent) (COG0620; EC 2.1.1.14): CHINAEXTREME_RS09950 (WP_007143393.1, 371 aa), CHINAEXTREME_RS09955 (WP_007143394.1, 334 aa)
- MetK2, Archaeal S-adenosylmethionine synthetase (COG1812; EC 2.5.1.6): CHINAEXTREME_RS15520 (WP_007142700.1, 401 aa)
Not found in this genome: MetA (COG1897), MetH1 (COG0646), MetH2 (COG1410), MetK (COG0192)
